Pathway: Glycine, serine and threonine metabolism - Sodalis ligni
KEGG pathway slig00260
Organism: Sodalis ligni (Prokaryotes > Bacteria > Enterobacteria > Sodalis)
Derived from the reference map by orthology, which does not show that the pathway is active here.
Class: Metabolism > Amino acid metabolism

Serine is derived from 3-phospho-D-glycerate, an intermediate of glycolysis, and glycine is derived from serine. Threonine is an essential amino acid, which animals cannot synthesize. In bacteria and plants, threonine is derived from aspartate.

Threonine biosynthesis, aspartate => homoserine => threonine (module M00018, complete in this genome):
Step 1: L-Aspartate => 4-Phospho-L-aspartate. ATP + L-Aspartate <=> ADP + 4-Phospho-L-aspartate (R00480, EC 2.7.2.4). Catalysed by aspartate kinase: lysC (GTU79_27945); bifunctional aspartokinase / homoserine dehydrogenase 1: thrA (GTU79_23460); bifunctional aspartokinase / homoserine dehydrogenase 2: GTU79_28485.
Step 2: 4-Phospho-L-aspartate => L-Aspartate 4-semialdehyde. L-Aspartate 4-semialdehyde + Orthophosphate + NADP+ <=> 4-Phospho-L-aspartate + NADPH + H+ (R02291, EC 1.2.1.11). Catalysed by aspartate-semialdehyde dehydrogenase: asd (GTU79_01830).
Step 3: L-Aspartate 4-semialdehyde <=> L-Homoserine. L-Homoserine + NAD+ <=> L-Aspartate 4-semialdehyde + NADH + H+ (R01773, EC 1.1.1.3). Catalysed by bifunctional aspartokinase / homoserine dehydrogenase 1: thrA; bifunctional aspartokinase / homoserine dehydrogenase 2: GTU79_28485. Alternatively: L-Homoserine + NADP+ <=> L-Aspartate 4-semialdehyde + NADPH + H+ (R01775, EC 1.1.1.3). Catalysed by bifunctional aspartokinase / homoserine dehydrogenase 1: thrA; bifunctional aspartokinase / homoserine dehydrogenase 2: GTU79_28485.
Step 4: L-Homoserine => O-Phospho-L-homoserine. ATP + L-Homoserine <=> ADP + O-Phospho-L-homoserine (R01771, EC 2.7.1.39). Catalysed by homoserine kinase: thrB (GTU79_23455).
Step 5: O-Phospho-L-homoserine => L-Threonine. O-Phospho-L-homoserine + H2O <=> L-Threonine + Orthophosphate (R01466, EC 4.2.3.1). Catalysed by threonine synthase: thrC (GTU79_23450).

Serine biosynthesis, glycerate-3P => serine (module M00020, complete in this genome):
Step 1: 3-Phospho-D-glycerate <=> 3-Phosphonooxypyruvate. 3-Phospho-D-glycerate + NAD+ <=> 3-Phosphonooxypyruvate + NADH + H+ (R01513, EC 1.1.1.95). Catalysed by D-3-phosphoglycerate dehydrogenase / 2-oxoglutarate reductase: serA (GTU79_04305), GTU79_13085.
Step 2: 3-Phosphonooxypyruvate <=> O-Phospho-L-serine. O-Phospho-L-serine + 2-Oxoglutarate <=> 3-Phosphonooxypyruvate + L-Glutamate (R04173, EC 2.6.1.52). Catalysed by phosphoserine aminotransferase: GTU79_06285, serC (GTU79_08450).
Step 3: O-Phospho-L-serine => L-Serine. O-Phospho-L-serine + H2O <=> L-Serine + Orthophosphate (R00582, EC 3.1.3.3). Catalysed by phosphoserine phosphatase: serB (GTU79_23535).

Glycine cleavage system (module M00621, complete in this genome):
Step 1: Glycine + Lipoylprotein <=> [Protein]-S8-aminomethyldihydrolipoyllysine + CO2 (R03425, EC 1.4.4.2). Catalysed by glycine cleavage system P protein (glycine dehydrogenase): gcvP (GTU79_04375).
Step 2: [Protein]-S8-aminomethyldihydrolipoyllysine + Tetrahydrofolate <=> Dihydrolipoylprotein + 5,10-Methylenetetrahydrofolate + Ammonia (R04125, EC 2.1.2.10). Catalysed by glycine cleavage system T protein (aminomethyltransferase): gcvT (GTU79_04365).
Step 3: Dihydrolipoylprotein => Lipoylprotein. Dihydrolipoylprotein + NAD+ <=> Lipoylprotein + NADH + H+ (R03815, EC 1.8.1.4). Catalysed by dihydrolipoyl dehydrogenase: lpdA (GTU79_23020).
Step 4: From the substrate of step 2: Glycine + Tetrahydrofolate => Ammonia + 5,10-Methylenetetrahydrofolate. Glycine + Tetrahydrofolate + NAD+ <=> 5,10-Methylenetetrahydrofolate + Ammonia + CO2 + NADH + H+ (R01221, EC 1.4.1.27). Catalysed by glycine cleavage system P protein (glycine dehydrogenase): gcvP; dihydrolipoyl dehydrogenase: lpdA; glycine cleavage system T protein (aminomethyltransferase): gcvT; glycine cleavage system H protein: gcvH (GTU79_04370).

Cysteine biosynthesis, homocysteine + serine => cysteine (module M00338, complete in this genome):
Step 1: L-Serine + L-Homocysteine => L-Cystathionine. L-Serine + L-Homocysteine <=> L-Cystathionine + H2O (R01290, EC 4.2.1.22). Catalysed by cystathionine beta-synthase: GTU79_26245.
Step 2: L-Cystathionine <=> L-Cysteine. L-Cystathionine + H2O <=> L-Cysteine + Ammonia + 2-Oxobutanoate (R01001, EC 4.4.1.1). Catalysed by cystathionine gamma-lyase: GTU79_26250.

Further reactions:
* L-Serine => Pyruvate. L-Serine <=> Pyruvate + Ammonia (R00220, EC 4.3.1.17, 4.3.1.19). Catalysed by L-serine dehydratase: GTU79_15915; threonine dehydratase: ilvA (GTU79_01370), GTU79_12690.
* L-Threonine <=> Glycine. L-Threonine <=> Glycine + Acetaldehyde (R00751, EC 4.1.2.48). Catalysed by threonine aldolase: ltaE (GTU79_08335).
* Glycine <=> L-Allothreonine. L-Allothreonine <=> Glycine + Acetaldehyde (R06171, EC 4.1.2.48). Catalysed by threonine aldolase: ltaE.
* L-Allothreonine => L-2-Amino-3-oxobutanoic acid. L-Allothreonine + NADP+ <=> L-2-Amino-3-oxobutanoic acid + NADPH + H+ (R10851, EC 1.1.1.381). Catalysed by 3-hydroxy acid dehydrogenase / malonic semialdehyde reductase: ydfG (GTU79_14565).
* L-Threonine => 2-Oxobutanoate. L-Threonine <=> 2-Oxobutanoate + Ammonia (R00996, EC 4.3.1.19). Catalysed by threonine dehydratase: ilvA, GTU79_12690.
* L-Serine <=> D-Serine (R00589, EC 5.1.1.10). Catalysed by amino-acid racemase: GTU79_19885.
* L-Serine => L-Cysteine. L-Serine + Hydrogen sulfide <=> L-Cysteine + H2O (R00891, EC 4.2.1.22). Catalysed by cystathionine beta-synthase: GTU79_26245.
* L-Serine => L-Tryptophan. L-Serine + Indoleglycerol phosphate <=> L-Tryptophan + D-Glyceraldehyde 3-phosphate + H2O (R02722, EC 4.2.1.20). Catalysed by tryptophan synthase beta chain: trpB (GTU79_15520).
* D-Glycerate <=> Hydroxypyruvate. D-Glycerate + NAD+ <=> Hydroxypyruvate + NADH + H+ (R01388, EC 1.1.1.81). Catalysed by glyoxylate/hydroxypyruvate/2-ketogluconate reductase: ghrB (GTU79_00065).
* D-Glycerate <=> Hydroxypyruvate. D-Glycerate + NADP+ <=> Hydroxypyruvate + NADPH + H+ (R01392, EC 1.1.1.79, 1.1.1.81). Catalysed by glyoxylate/hydroxypyruvate/2-ketogluconate reductase: ghrB.
* D-Glycerate => 2-Phospho-D-glycerate. D-Glycerate + ATP <=> 2-Phospho-D-glycerate + ADP (R08572, EC 2.7.1.165). Catalysed by glycerate 2-kinase: GTU79_22755.
* 2-Phospho-D-glycerate <=> 3-Phospho-D-glycerate (R01518, EC 5.4.2.11). Catalysed by 2,3-bisphosphoglycerate-dependent phosphoglycerate mutase: gpmA (GTU79_07785); 2,3-bisphosphoglycerate-dependent phosphoglycerate mutase: gpmB (GTU79_23485).

Other genes on the map:
* GTU79_16320: glyoxylate/hydroxypyruvate reductase

Modules complete in this genome:
* Serine biosynthesis, glycerate-3P => serine (M00020)
* Cysteine biosynthesis, homocysteine + serine => cysteine (M00338)
* Threonine biosynthesis, aspartate => homoserine => threonine (M00018)
* Glycine cleavage system (M00621)
